Pathway: Ribosome - Actinomyces sp. Chiba101
KEGG pathway actc03010
Organism: Actinomyces sp. Chiba101 (Prokaryotes > Bacteria > Actinomycetota > Actinomyces)
Derived from the reference map by orthology, which does not show that the pathway is active here.
Class: Genetic Information Processing > Translation

## Genes
CHIBA101_1480: 16S ribosomal RNA [K01977]
CHIBA101_1722: 16S ribosomal RNA [K01977]
CHIBA101_2191: 16S ribosomal RNA [K01977]
CHIBA101_1479: 23S ribosomal RNA [K01980]
CHIBA101_1721: 23S ribosomal RNA [K01980]
CHIBA101_2190: 23S ribosomal RNA [K01980]
CHIBA101_1478: 5S ribosomal RNA [K01985]
CHIBA101_1720: 5S ribosomal RNA [K01985]
CHIBA101_2189: 5S ribosomal RNA [K01985]
CHIBA101_1172: ribosomal protein S1 [K02945]
CHIBA101_0929: ribosomal protein S2 [K02967]
CHIBA101_0602: ribosomal protein S3 [K02982]
CHIBA101_1336: ribosomal protein S4 [K02986]
CHIBA101_0614: 30S ribosomal protein S5 [K02988]
CHIBA101_2381: ribosomal protein S6 [K02990]
CHIBA101_0590: ribosomal protein S7 [K02992]
CHIBA101_0611: ribosomal protein S8 [K02994]
CHIBA101_0629: ribosomal protein S [K02996]
CHIBA101_0595: ribosomal protein S10 [K02946]
CHIBA101_0622: ribosomal protein S11 [K02948]
CHIBA101_0589: ribosomal protein S12 [K02950]
CHIBA101_0621: ribosomal protein S13p/S18e [K02952]
CHIBA101_0610: ribosomal protein S14p/S29e [K02954]
CHIBA101_0728: ribosomal protein S14p/S29e [K02954]
CHIBA101_0959: hypothetical protein [K02956]
CHIBA101_0913: 30S ribosomal protein S16 [K02959]
CHIBA101_0605: 30S ribosomal protein S17 [K02961]
CHIBA101_2379: ribosomal protein S18 [K02963]
CHIBA101_0600: ribosomal protein S19 [K02965]
CHIBA101_1022: trigger factor [K02968]
CHIBA101_0568: ribosomal protein L1 [K02863]
CHIBA101_0599: ribosomal protein L2 [K02886]
CHIBA101_0596: ribosomal protein L3 [K02906]
CHIBA101_0597: ribosomal protein L4 [K02926]
CHIBA101_0609: ribosomal protein L5 [K02931]
CHIBA101_0612: ribosomal protein L6 [K02933]
CHIBA101_2378: ribosomal protein L9 [K02939]
CHIBA101_0569: 50S ribosomal protein L10 [K02864]
CHIBA101_0567: ribosomal protein L11 [K02867]
CHIBA101_0570: hypothetical protein [K02935]
CHIBA101_0628: ribosomal protein L13 [K02871]
CHIBA101_0607: ribosomal protein L14 [K02874]
CHIBA101_0616: 50S ribosomal protein L15 [K02876]
CHIBA101_0603: ribosomal protein L16 [K02878]
CHIBA101_0624: ribosomal protein L17 [K02879]
CHIBA101_0613: ribosomal protein L18 [K02881]
CHIBA101_0919: 50S ribosomal protein L19 [K02884]
CHIBA101_1502: inorganic pyrophosphatase [K02887]
CHIBA101_1537: ribosomal protein L21 [K02888]
CHIBA101_0601: ribosomal protein L22 [K02890]
CHIBA101_0598: 50S ribosomal protein L23 [K02892]
CHIBA101_0608: ribosomal protein L24 [K02895]
CHIBA101_2134: ribosomal protein L25, Ctc-form [K02897]
CHIBA101_1536: ribosomal protein L27 [K02899]
CHIBA101_0730: 50S ribosomal protein L28 [K02902]
CHIBA101_1562: ribosomal protein L28 [K02902]
CHIBA101_0604: ribosomal protein L29 [K02904]
CHIBA101_0615: 50S ribosomal protein L30 [K02907]
CHIBA101_0727: ribosomal protein L31 [K02909]
CHIBA101_1843: ribosomal protein L31 [K02909]
CHIBA101_1798: ribosomal protein L32 [K02911]
CHIBA101_0729: ribosomal protein L33 [K02913]
CHIBA101_2023: ribosomal protein L33 [K02913]
CHIBA101_2422: 50S ribosomal protein L34 [K02914]
CHIBA101_1503: ribosomal protein L35 [K02916]
CHIBA101_0726: ribosomal protein L36 [K02919]
